Organism: Carica papaya
Source: MapMan bin assignment (PLAZA 5.0)

Genes assigned to this bin (1):
- Cpa.g.sc15.11

MapMan bin: Coenzyme metabolism > NAD/NADP biosynthesis > NAD synthase
Identifier: 7.9.4
Parent bin: Coenzyme metabolism > NAD/NADP biosynthesis
